# Polyamine metabolism > polyamine conjugation > polyamine N-acetyltransferase (NATA)

Organism: Helianthus annuus
Source: MapMan bin assignment (PLAZA 5.0)

Genes assigned to this bin (1):
- HanXRQChr12g0368721

Identifier: 8.4.3
Parent bin: Polyamine metabolism > polyamine conjugation
